Isopentenyl diphosphate biosynthesis via mevalonate pathway in Facklamia hominis CCUG 36813

Class: Isoprenoid biosynthesis. Proteins placed by automatic annotation (unreviewed entries).

Other members. Genes: HMPREF9706_01271 (K1LK92), HMPREF9706_01269 (K1MGB4)
